L-methionine biosynthesis via de novo pathway in Absidia repens

Class: Amino-acid biosynthesis. Proteins placed by automatic annotation (unreviewed entries).

Sub-pathway: L-homoserine from L-aspartate
Step 3 of 3: homoserine dehydrogenase (EC 1.1.1.3). Genes: BCR42DRAFT_341193 (A0A1X2J1T4)
  L-homoserine + NADP(+) = L-aspartate 4-semialdehyde + NADPH + H(+) [RHEA:15761]

Sub-pathway: L-methionine from L-homocysteine (MetH route)
Step 1 of 1: methionine synthase (EC 2.1.1.13). Genes: BCR42DRAFT_323686 (A0A1X2IPN8)
  (6S)-5-methyl-5,6,7,8-tetrahydrofolate + L-homocysteine = (6S)-5,6,7,8-tetrahydrofolate + L-methionine [RHEA:11172]

Not placed at a step:
Other members. Genes: BCR42DRAFT_428746 (A0A1X2HXQ8), BCR42DRAFT_406057 (A0A1X2IUB2)
